Tricarboxylic acid cycle in Microvirga lupini

Class: Carbohydrate metabolism. Proteins placed by automatic annotation (unreviewed entries).

Sub-pathway: isocitrate from oxaloacetate
Step 1 of 2: citrate synthase (unknown stereospecificity) (EC 2.3.3.16); citrate (Si)-synthase (EC 2.3.3.1). Genes: FHR70_001878 (A0A7W4VKD9), FHR70_003020 (A0A7W4YWZ1)
  oxaloacetate + acetyl-CoA + H2O = citrate + CoA + H(+) [RHEA:16845]
Step 2 of 2: aconitate hydratase (EC 4.2.1.3). Genes: FHR70_002248 (A0A7W4VL54)
  citrate = D-threo-isocitrate [RHEA:10336]
Step 2 of 2: aconitate hydratase (EC 4.2.1.3); 2-methylisocitrate dehydratase (EC 4.2.1.99). Genes: FHR70_004246 (A0A7W4YY44)
  citrate = D-threo-isocitrate [RHEA:10336]
  (2S,3R)-3-hydroxybutane-1,2,3-tricarboxylate = 2-methyl-cis-aconitate + H2O [RHEA:17941]

Sub-pathway: succinate from succinyl-CoA (ligase route)
Step 1 of 1: succinate--CoA ligase (ADP-forming) (EC 6.2.1.5); succinate--CoA ligase (GDP-forming) (EC 6.2.1.4). Genes: sucD (FHR70_000043, A0A7W4YVI7)
  succinate + ATP + CoA = succinyl-CoA + ADP + phosphate [RHEA:17661]
  GTP + succinate + CoA = succinyl-CoA + GDP + phosphate [RHEA:22120]
Step 1 of 1: succinate--CoA ligase (ADP-forming) (EC 6.2.1.5); succinate--CoA ligase (GDP-forming) (EC 6.2.1.4); malate--CoA ligase (EC 6.2.1.9). Genes: sucC (FHR70_000042, A0A7W4YU22)
  succinate + ATP + CoA = succinyl-CoA + ADP + phosphate [RHEA:17661]
  GTP + succinate + CoA = succinyl-CoA + GDP + phosphate [RHEA:22120]
  (S)-malate + ATP + CoA = (S)-malyl-CoA + ADP + phosphate [RHEA:26193]

Sub-pathway: fumarate from succinate (eukaryal route)
Step 1 of 1: succinate dehydrogenase (EC 1.3.5.1). Genes: FHR70_000036 (A0A7W4VHP0), FHR70_000037 (A0A7W4VI64)
  a quinone + succinate = fumarate + a quinol [RHEA:40523]

Sub-pathway: (S)-malate from fumarate
Step 1 of 1: fumarate hydratase (EC 4.2.1.2). Genes: fumC (FHR70_001117, A0A7W4VK46)
  (S)-malate = fumarate + H2O [RHEA:12460]

Not placed at a step:
Other members. Genes: FHR70_000035 (A0A7W4VHU7), FHR70_001879 (A0A7W4VLA5)
